L-phenylalanine degradation in Chromobacterium violaceum

Class: Amino-acid degradation. Proteins placed by automatic annotation (unreviewed entries).

Sub-pathway: acetoacetate and fumarate from L-phenylalanine
Step 1 of 6: phenylalanine 4-monooxygenase (EC 1.14.16.1). Genes: CBW21_09930 (A0A202BAG9)
  (6R)-L-erythro-5,6,7,8-tetrahydrobiopterin + L-phenylalanine + O2 = (4aS,6R)-4a-hydroxy-L-erythro-5,6,7,8-tetrahydrobiopterin + L-tyrosine [RHEA:20273]
